Glutamine biosynthesis in Silicimonas algicola KC90

Genome GCF_003970735.1 (Alphaproteobacteria); 6 of 6 orthologous groups present.

- GdhA, Glutamate dehydrogenase (COG0334; EC 1.4.1.2;EC 1.4.1.4): EF888_RS06290 (WP_109761066.1, 478 aa), EF888_RS16905 (WP_109759704.1, 451 aa)
- GlnA, Glutamine synthetase (COG0174; EC 6.3.1.2): EF888_RS00300 (WP_109759322.1, 454 aa), EF888_RS01005 (WP_109760576.1, 452 aa), EF888_RS01830 (WP_109757183.1, 468 aa), EF888_RS09345 (WP_109758741.1, 442 aa)
- GltB1, Glutamate synthase domain 1 (COG0067; EC 1.4.1.13): EF888_RS20775 (WP_109759120.1, 1510 aa)
- GltB2, Glutamate synthase domain 2 (COG0069; EC 1.4.1.13): EF888_RS20775 (WP_109759120.1, 1510 aa)
- GltB3, Glutamate synthase domain 3 (COG0070; EC 1.4.1.13): EF888_RS20775 (WP_109759120.1, 1510 aa)
- GltD, NADPH-dependent glutamate synthase small chain (COG0493; EC 1.4.1.13): EF888_RS07985 (WP_109760000.1, 681 aa), EF888_RS09825 (WP_109758834.1, 447 aa), EF888_RS20770 (WP_109759119.1, 671 aa), EF888_RS20790 (WP_109759122.1, 477 aa)
